# O-Antigen nucleotide sugar biosynthesis - Caballeronia insecticola
KEGG pathway buo00541
Organism: Caballeronia insecticola (Prokaryotes > Bacteria > Betaproteobacteria > Caballeronia)
Derived from the reference map by orthology, which does not show that the pathway is active here.
Class: Metabolism > Glycan biosynthesis and metabolism

## ADP-LDmanHep biosynthesis, sedoheptulose-7P => ADP-LDmanHep (module M00064, complete in this genome)
1) Sedoheptulose 7-phosphate <=> D-glycero-beta-D-manno-Heptose 7-phosphate (R05645, EC 5.3.1.28). Catalysed by D-sedoheptulose 7-phosphate isomerase: BRPE64_ACDS28770.
2) D-glycero-beta-D-manno-Heptose 7-phosphate => D-glycero-beta-D-manno-Heptose 1,7-bisphosphate. ATP + D-glycero-beta-D-manno-Heptose 7-phosphate <=> ADP + D-glycero-beta-D-manno-Heptose 1,7-bisphosphate (R05646, EC 2.7.1.167). Catalysed by D-glycero-beta-D-manno-heptose-7-phosphate kinase: BRPE64_ACDS20610.
3) D-glycero-beta-D-manno-Heptose 1,7-bisphosphate => D-glycero-beta-D-manno-Heptose 1-phosphate. D-glycero-beta-D-manno-Heptose 1,7-bisphosphate + H2O <=> D-glycero-beta-D-manno-Heptose 1-phosphate + Orthophosphate (R05647, EC 3.1.3.82). Catalysed by D-glycero-D-manno-heptose 1,7-bisphosphate phosphatase: BRPE64_ACDS04160.
4) D-glycero-beta-D-manno-Heptose 1-phosphate => ADP-D-glycero-beta-D-manno-heptose. ATP + D-glycero-beta-D-manno-Heptose 1-phosphate <=> Diphosphate + ADP-D-glycero-beta-D-manno-heptose (R05644, EC 2.7.7.70). Catalysed by D-glycero-beta-D-manno-heptose 1-phosphate adenylyltransferase: BRPE64_ACDS01580.
5) ADP-D-glycero-beta-D-manno-heptose <=> ADP-L-glycero-beta-D-manno-heptose (R05176, EC 5.1.3.20). Catalysed by ADP-L-glycero-D-manno-heptose 6-epimerase: BRPE64_ACDS20600.

## CMP-KDO biosynthesis, ribulose-5P => CMP-KDO (module M00063, complete in this genome)
1) D-Ribulose 5-phosphate <=> D-Arabinose 5-phosphate. D-Arabinose 5-phosphate <=> D-Ribulose 5-phosphate (R01530, EC 5.3.1.13). Catalysed by arabinose-5-phosphate isomerase: BRPE64_ACDS02590.
2) D-Arabinose 5-phosphate => 3-Deoxy-D-manno-octulosonate 8-phosphate. 3-Deoxy-D-manno-octulosonate 8-phosphate + Orthophosphate <=> Phosphoenolpyruvate + D-Arabinose 5-phosphate + H2O (R03254, EC 2.5.1.55). Catalysed by 2-dehydro-3-deoxyphosphooctonate aldolase (KDO 8-P synthase): kdsA (BRPE64_ACDS18180).
3) 3-Deoxy-D-manno-octulosonate 8-phosphate => 3-Deoxy-D-manno-octulosonate. 3-Deoxy-D-manno-octulosonate 8-phosphate + H2O <=> 3-Deoxy-D-manno-octulosonate + Orthophosphate (R03350, EC 3.1.3.45). Catalysed by 3-deoxy-D-manno-octulosonate 8-phosphate phosphatase (KDO 8-P phosphatase): BRPE64_ACDS02580.
4) 3-Deoxy-D-manno-octulosonate => CMP-3-deoxy-D-manno-octulosonate. CTP + 3-Deoxy-D-manno-octulosonate <=> Diphosphate + CMP-3-deoxy-D-manno-octulosonate (R03351, EC 2.7.7.38). Catalysed by 3-deoxy-manno-octulosonate cytidylyltransferase (CMP-KDO synthetase): kdsB (BRPE64_ACDS22460).

## dTDP-L-Rha biosynthesis, Glc-1P => dTDP-L-Rha (module M00793, complete in this genome)
1) D-Glucose 1-phosphate => dTDP-glucose. dTTP + D-Glucose 1-phosphate <=> Diphosphate + dTDP-glucose (R02328, EC 2.7.7.24). Catalysed by glucose-1-phosphate thymidylyltransferase: rfbA (BRPE64_ACDS22010).
2) dTDP-glucose => dTDP-4-oxo-6-deoxy-D-glucose. dTDP-glucose <=> dTDP-4-oxo-6-deoxy-D-glucose + H2O (R06513, EC 4.2.1.46). Catalysed by dTDP-glucose 4,6-dehydratase: rfbB (BRPE64_ACDS22020).
3) dTDP-4-oxo-6-deoxy-D-glucose <=> dTDP-4-dehydro-beta-L-rhamnose (R06514, EC 5.1.3.13). Catalysed by dTDP-4-dehydrorhamnose 3,5-epimerase: rfbC (BRPE64_ACDS22000).
4) dTDP-4-dehydro-beta-L-rhamnose => dTDP-L-rhamnose. dTDP-L-rhamnose + NADP+ <=> dTDP-4-dehydro-beta-L-rhamnose + NADPH + H+ (R02777, EC 1.1.1.133). Catalysed by dTDP-4-dehydrorhamnose reductase: BRPE64_ACDS17150, BRPE64_ACDS21990.

## UDP-GalNAcA biosynthesis, UDP-GlcNAc => UDP-GalNAcA (module M01036, complete in this genome)
1) UDP-N-acetyl-alpha-D-glucosamine => UDP-N-acetyl-2-amino-2-deoxy-D-glucuronate. UDP-N-acetyl-alpha-D-glucosamine + 2 NAD+ + H2O <=> UDP-N-acetyl-2-amino-2-deoxy-D-glucuronate + 2 NADH + 2 H+ (R00421, EC 1.1.1.136). Catalysed by UDP-N-acetyl-D-glucosamine/UDP-N-acetyl-D-galactosamine dehydrogenase: BRPE64_BCDS01780.
2) UDP-N-acetyl-2-amino-2-deoxy-D-glucuronate <=> UDP-N-acetyl-D-galactosaminuronic acid (R08706, EC 5.1.3.45). Catalysed by UDP-N-acetylglucosamine/UDP-N-acetyl-alpha-D-glucosaminouronate 4-epimerase: BRPE64_BCDS01860.
3) From the substrate of step 1: UDP-N-acetyl-alpha-D-glucosamine <=> UDP-N-acetyl-D-galactosamine (R00418, EC 5.1.3.7). Catalysed by UDP-N-acetylglucosamine/UDP-N-acetyl-alpha-D-glucosaminouronate 4-epimerase: BRPE64_BCDS01860.
4) UDP-N-acetyl-D-galactosamine => UDP-N-acetyl-D-galactosaminuronic acid. UDP-N-acetyl-D-galactosamine + 2 NAD+ + H2O <=> UDP-N-acetyl-D-galactosaminuronic acid + 2 NADH + 2 H+ (R06894, EC 1.1.1.-). Catalysed by UDP-N-acetyl-D-glucosamine/UDP-N-acetyl-D-galactosamine dehydrogenase: BRPE64_BCDS01780.

## GDP-6-deoxy-Tal biosynthesis, GDP-Man => GDP-6-deoxy-Tal (module M01019, complete in this genome)
1) GDP-mannose => GDP-4-dehydro-6-deoxy-D-mannose. GDP-mannose <=> GDP-4-dehydro-6-deoxy-D-mannose + H2O (R00888, EC 4.2.1.47). Catalysed by GDPmannose 4,6-dehydratase: BRPE64_ACDS21650, BRPE64_DCDS10740.
2) GDP-4-dehydro-6-deoxy-D-mannose => GDP-6-deoxy-D-talose. GDP-6-deoxy-D-talose + NAD+ <=> GDP-4-dehydro-6-deoxy-D-mannose + NADH + H+ (R03396, EC 1.1.1.135). Catalysed by GDP-6-deoxy-D-talose 4-dehydrogenase: BRPE64_DCDS10750. Alternatively: GDP-6-deoxy-D-talose + NADP+ <=> GDP-4-dehydro-6-deoxy-D-mannose + NADPH + H+ (R03398, EC 1.1.1.135). Catalysed by GDP-6-deoxy-D-talose 4-dehydrogenase: BRPE64_DCDS10750.

## UDP-ManNAcA biosynthesis, UDP-GlcNAc => UDP-ManNAcA (module M01014, complete in this genome)
1) UDP-N-acetyl-alpha-D-glucosamine <=> UDP-N-acetyl-D-mannosamine (R00420, EC 5.1.3.14). Catalysed by UDP-N-acetylglucosamine 2-epimerase (non-hydrolysing): BRPE64_DCDS11340, BRPE64_ECDS01930.
2) UDP-N-acetyl-D-mannosamine => UDP-N-acetyl-D-mannosaminouronate. UDP-N-acetyl-D-mannosamine + 2 NAD+ + H2O <=> UDP-N-acetyl-D-mannosaminouronate + 2 NADH + 2 H+ (R03317, EC 1.1.1.336). Catalysed by UDP-N-acetyl-D-mannosaminuronic acid dehydrogenase: rffD (BRPE64_ECDS01920).

## Und-P-alpha-L-Ara4N biosynthesis, UDP-Glc => UDP-L-Ara4FN => Und-P-alpha-L-Ara4N (module M00761, partly present)
1) UDP-glucose => UDP-glucuronate. UDP-glucose + H2O + 2 NAD+ <=> UDP-glucuronate + 2 NADH + 2 H+ (R00286, EC 1.1.1.22). Catalysed by UDPglucose 6-dehydrogenase: BRPE64_ACDS20620, BRPE64_DCDS10840.
2) UDP-glucuronate => UDP-L-Ara4O. Reaction R07658. No gene is listed for this step.
3) UDP-L-Ara4O => UDP-L-Ara4N. Reaction R07659. No gene is listed for this step.
4) UDP-L-Ara4N => UDP-L-Ara4FN. Reaction R07660. No gene is listed for this step.
5) UDP-L-Ara4FN => Undecaprenyl phosphate alpha-L-Ara4FN. UDP-L-Ara4FN + di-trans,poly-cis-Undecaprenyl phosphate <=> Undecaprenyl phosphate alpha-L-Ara4FN + UDP (R07661, EC 2.4.2.53). Catalysed by undecaprenyl-phosphate 4-deoxy-4-formamido-L-arabinose transferase: BRPE64_ACDS13210.
6) Undecaprenyl phosphate alpha-L-Ara4FN => Undecaprenyl phosphate alpha-L-Ara4N. Undecaprenyl phosphate alpha-L-Ara4FN + H2O <=> Undecaprenyl phosphate alpha-L-Ara4N + Formate (R07662, EC 3.5.1.-). Catalysed by undecaprenyl phosphate-alpha-L-ara4FN deformylase: BRPE64_ACDS13180.

## GDP-DDmanHep biosynthesis, sedoheptulose-7P => GDP-DDmanHep (module M01028, partly present)
1) Sedoheptulose 7-phosphate <=> D-glycero-alpha-D-manno-Heptose 7-phosphate (R09769, EC 5.3.1.28). Catalysed by D-sedoheptulose 7-phosphate isomerase: BRPE64_ACDS28770.
2) D-glycero-alpha-D-manno-Heptose 7-phosphate => D-glycero-alpha-D-manno-Heptose 1,7-bisphosphate. Reaction R09770. No gene is listed for this step.
3) D-glycero-alpha-D-manno-Heptose 1,7-bisphosphate => D-glycero-alpha-D-manno-Heptose 1-phosphate. D-glycero-alpha-D-manno-Heptose 1,7-bisphosphate + H2O <=> D-glycero-alpha-D-manno-Heptose 1-phosphate + Orthophosphate (R09771, EC 3.1.3.83). Catalysed by D-glycero-D-manno-heptose 1,7-bisphosphate phosphatase: BRPE64_ACDS04160.
4) D-glycero-alpha-D-manno-Heptose 1-phosphate => GDP-D-glycero-alpha-D-manno-heptose. Reaction R09772. No gene is listed for this step.

## Further reactions
- CDP-4-dehydro-6-deoxy-D-glucose => CDP-4-dehydro-3,6-dideoxy-D-glucose. CDP-4-dehydro-3,6-dideoxy-D-glucose + NAD+ + H2O <=> CDP-4-dehydro-6-deoxy-D-glucose + NADH + H+ (R03391, EC 1.17.1.1). Catalysed by CDP-4-dehydro-6-deoxyglucose reductase, E3: BRPE64_ACDS06010, BRPE64_DCDS11780.
- CDP-4-dehydro-6-deoxy-D-glucose => CDP-4-dehydro-3,6-dideoxy-D-glucose. CDP-4-dehydro-3,6-dideoxy-D-glucose + NADP+ + H2O <=> CDP-4-dehydro-6-deoxy-D-glucose + NADPH + H+ (R03392, EC 1.17.1.1). Catalysed by CDP-4-dehydro-6-deoxyglucose reductase, E3: BRPE64_ACDS06010, BRPE64_DCDS11780.
- GDP-4-dehydro-6-deoxy-D-mannose => GDP-L-fucose. GDP-L-fucose + NADP+ <=> GDP-4-dehydro-6-deoxy-D-mannose + NADPH + H+ (R05692, EC 1.1.1.271). Catalysed by GDP-L-fucose synthase: BRPE64_ACDS21640.
- D-Mannose 1-phosphate <=> GDP-mannose. GTP + D-Mannose 1-phosphate <=> Diphosphate + GDP-mannose (R00885, EC 2.7.7.13). Catalysed by mannose-1-phosphate guanylyltransferase / mannose-6-phosphate isomerase: BRPE64_ACDS21690, BRPE64_DCDS10870.
- N-Acetylneuraminate => N-Acetyl-D-mannosamine. N-Acetylneuraminate <=> N-Acetyl-D-mannosamine + Pyruvate (R01811, EC 4.1.3.3). Catalysed by N-acetylneuraminate lyase: BRPE64_CCDS03040.
- D-Glucose 1-phosphate <=> UDP-glucose. UTP + D-Glucose 1-phosphate <=> Diphosphate + UDP-glucose (R00289, EC 2.7.7.9). Catalysed by UTP--glucose-1-phosphate uridylyltransferase: BRPE64_ACDS18770, BRPE64_ACDS21740, BRPE64_DCDS10680.
- N-Acetyl-alpha-D-glucosamine 1-phosphate => UDP-N-acetyl-alpha-D-glucosamine. UTP + N-Acetyl-alpha-D-glucosamine 1-phosphate <=> Diphosphate + UDP-N-acetyl-alpha-D-glucosamine (R00416, EC 2.7.7.23). Catalysed by bifunctional UDP-N-acetylglucosamine pyrophosphorylase / glucosamine-1-phosphate N-acetyltransferase: glmU (BRPE64_ACDS26550).

## Modules complete in this genome
- CMP-KDO biosynthesis, ribulose-5P => CMP-KDO (M00063)
- ADP-LDmanHep biosynthesis, sedoheptulose-7P => ADP-LDmanHep (M00064)
- dTDP-L-Rha biosynthesis, Glc-1P => dTDP-L-Rha (M00793)
- GDP-L-Fuc biosynthesis, GDP-Man => GDP-L-Fuc (M01016)
- UDP-GalNAcA biosynthesis, UDP-GlcNAc => UDP-GalNAcA (M01036)
- UDP-ManNAcA biosynthesis, UDP-GlcNAc => UDP-ManNAcA (M01014)
- GDP-6-deoxy-Tal biosynthesis, GDP-Man => GDP-6-deoxy-Tal (M01019)
